Thiamine diphosphate biosynthesis in Colletotrichum higginsianum IMI 349063

Class: Cofactor biosynthesis. Proteins placed by automatic annotation (unreviewed entries).

Sub-pathway: thiamine diphosphate from thiamine
Step 1 of 1: thiamine diphosphokinase (EC 2.7.6.2). Genes: CH63R_05293 (H1VZP9)
  thiamine + ATP = thiamine diphosphate + AMP + H(+) [RHEA:11576]

Sub-pathway: thiamine phosphate from 4-amino-2-methyl-5-diphosphomethylpyrimidine and 4-methyl-5-(2-phosphoethyl)-thiazole
Step 1 of 1: thiamine phosphate synthase (EC 2.5.1.3); hydroxyethylthiazole kinase (EC 2.7.1.50). Genes: CH63R_02669 (A0A1B7YPK3)
  4-methyl-5-(2-phosphooxyethyl)-thiazole + 4-amino-2-methyl-5-(diphosphooxymethyl)pyrimidine + H(+) = thiamine phosphate + diphosphate [RHEA:22328]
  2-(2-carboxy-4-methylthiazol-5-yl)ethyl phosphate + 4-amino-2-methyl-5-(diphosphooxymethyl)pyrimidine + 2 H(+) = thiamine phosphate + CO2 + diphosphate [RHEA:47848]
  2-[(2R,5Z)-2-carboxy-4-methylthiazol-5(2H)-ylidene]ethyl phosphate + 4-amino-2-methyl-5-(diphosphooxymethyl)pyrimidine + 2 H(+) = thiamine phosphate + CO2 + diphosphate [RHEA:47844]
  5-(2-hydroxyethyl)-4-methylthiazole + ATP = 4-methyl-5-(2-phosphooxyethyl)-thiazole + ADP + H(+) [RHEA:24212]

Not placed at a step:
Member. Genes: CH63R_06169 (A0A1B7YEG6)
  N(6)-(pyridoxal phosphate)-L-lysyl-[4-amino-5-hydroxymethyl-2-methylpyrimidine phosphate synthase] + L-histidyl-[4-amino-5-hydroxymethyl-2-methylpyrimidine phosphate synthase] + 2 Fe(3+) + 4 H2O = L-lysyl-[4-amino-5-hydroxymethyl-2-methylpyrimidine phosphate synthase] + (2S)-2-amino-5-hydroxy-4-oxopentanoyl-[4-amino-5-hydroxymethyl-2-methylpyrimidine phosphate synthase] + 4-amino-2-methyl-5-(phosphooxymethyl)pyrimidine + 3-oxopropanoate + 2 Fe(2+) + 2 H(+) [RHEA:65756]
